# Srm
Organism: Mus musculus (translated from human by orthology)
Evidence: text mining, prediction, high-throughput screens or automatic expansion of pathway diagrams; not curated as such by hand
Identifier: Q64674
Protein name: Spermidine synthase

Text-mined or predicted regulation:
- E2f4 (Transcription factor E2F4) regulates transcription of Srm [ARACNe-GTEx, PAZAR, DoRothEA confidence D; PMID 21247883]
- Ets1 (Protein C-ets-1) regulates transcription of Srm [PAZAR, DoRothEA confidence D; PMID 20019798]
- Mitf (Microphthalmia-associated transcription factor) regulates transcription of Srm [PAZAR, DoRothEA confidence D; PMID 21258399]
- Transcription factors without a cited paper, each regulates transcription of Srm: Creb1 [RegNetwork, TRED, DoRothEA confidence D]; Egr1, Fos, Foxp1 [PAZAR, DoRothEA confidence D]